A KEGG organism pathway
Organism: Burkholderia thailandensis E254 (Prokaryotes > Bacteria > Betaproteobacteria > Burkholderia)
Derived from the reference map by orthology, which does not show that the pathway is active here.

## Reaction sequence 1 (genes listed for only part of it)
Step 1: Phenylacetic acid => Phenylacetyl-CoA. ATP + Phenylacetic acid + CoA <=> AMP + Diphosphate + Phenylacetyl-CoA (R02539, EC 6.2.1.30). Catalysed by phenylacetate-CoA ligase: paaF (BTN_3537), paaF (BTN_603).
Step 2: Phenylacetyl-CoA => 2-(1,2-Epoxy-1,2-dihydrophenyl)acetyl-CoA. Phenylacetyl-CoA + Oxygen + NADPH + H+ <=> 2-(1,2-Epoxy-1,2-dihydrophenyl)acetyl-CoA + H2O + NADP+ (R09838, EC 1.14.13.149). Catalysed by ring-1,2-phenylacetyl-CoA epoxidase subunit PaaA: BTN_805; ring-1,2-phenylacetyl-CoA epoxidase subunit PaaB: BTN_806; ring-1,2-phenylacetyl-CoA epoxidase subunit PaaC: BTN_807; ring-1,2-phenylacetyl-CoA epoxidase subunit PaaD: paaJ (BTN_808); ring-1,2-phenylacetyl-CoA epoxidase subunit PaaE: BTN_809.
Step 3: 2-(1,2-Epoxy-1,2-dihydrophenyl)acetyl-CoA <=> 2-Oxepin-2(3H)-ylideneacetyl-CoA (R09837, EC 5.3.3.18). Catalysed by 2-(1,2-epoxy-1,2-dihydrophenyl)acetyl-CoA isomerase: paaB (BTN_601).
Step 4: 2-Oxepin-2(3H)-ylideneacetyl-CoA => 3-Oxo-5,6-dehydrosuberyl-CoA semialdehyde. Reaction R09836. No gene is listed for this step.
Step 5: 3-Oxo-5,6-dehydrosuberyl-CoA semialdehyde => 3-Oxo-5,6-dehydrosuberyl-CoA. Reaction R09820. No gene is listed for this step.
Step 6: 3-Oxo-5,6-dehydrosuberyl-CoA => 5-Carboxy-2-pentenoyl-CoA. 3-Oxo-5,6-dehydrosuberyl-CoA + CoA <=> 5-Carboxy-2-pentenoyl-CoA + Acetyl-CoA (R09839, EC 2.3.1.223). Catalysed by 2-(1,2-epoxy-1,2-dihydrophenyl)acetyl-CoA isomerase: paaB.
Step 7: 5-Carboxy-2-pentenoyl-CoA => (3S)-3-Hydroxyadipyl-CoA. 5-Carboxy-2-pentenoyl-CoA + H2O <=> (3S)-3-Hydroxyadipyl-CoA (R06942, EC 4.2.1.17). Catalysed by enoyl-CoA hydratase: BTN_598.
Step 8: (3S)-3-Hydroxyadipyl-CoA => 3-Oxoadipyl-CoA. (3S)-3-Hydroxyadipyl-CoA + NAD+ <=> 3-Oxoadipyl-CoA + NADH + H+ (R06941, EC 1.1.1.157). Catalysed by 3-hydroxybutyryl-CoA dehydrogenase: BTN_5125.
Step 9: 3-Oxoadipyl-CoA => Succinyl-CoA. Reaction R00829. No gene is listed for this step.

## Further reactions
  trans-Cinnamate => cis-3-(3-Carboxyethenyl)-3,5-cyclohexadiene-1,2-diol. trans-Cinnamate + Oxygen + NADH + H+ <=> cis-3-(3-Carboxyethenyl)-3,5-cyclohexadiene-1,2-diol + NAD+ (R06783, EC 1.14.12.19). Catalysed by 3-phenylpropionate/trans-cinnamate dioxygenase ferredoxin reductase component: BTN_3433; 3-phenylpropionate/trans-cinnamate dioxygenase ferredoxin component: BTN_3421.
  trans-3-Hydroxycinnamate => trans-2,3-Dihydroxycinnamate. trans-3-Hydroxycinnamate + Oxygen + NADH + H+ <=> trans-2,3-Dihydroxycinnamate + H2O + NAD+ (R06787, EC 1.14.13.127). Catalysed by 3-(3-hydroxy-phenyl)propionate hydroxylase: BTN_301.
  4-Hydroxy-2-oxopentanoate => Acetaldehyde. Acetaldehyde + Pyruvate <=> 4-Hydroxy-2-oxopentanoate (R00750, EC 4.1.3.39). Catalysed by 4-hydroxy 2-oxovalerate aldolase: dmpG (BTN_5352).
  Acetaldehyde <=> Acetyl-CoA. Acetaldehyde + CoA + NAD+ <=> Acetyl-CoA + NADH + H+ (R00228, EC 1.2.1.10). Catalysed by acetaldehyde dehydrogenase: BTN_5351.
  3-(3-Hydroxyphenyl)propanoic acid => 3-(2,3-Dihydroxyphenyl)propanoate. 3-(3-Hydroxyphenyl)propanoic acid + Oxygen + NADH + H+ <=> 3-(2,3-Dihydroxyphenyl)propanoate + H2O + NAD+ (R06786, EC 1.14.13.127). Catalysed by 3-(3-hydroxy-phenyl)propionate hydroxylase: BTN_301.
  Phenylpropanoate => cis-3-(Carboxy-ethyl)-3,5-cyclo-hexadiene-1,2-diol. Phenylpropanoate + Oxygen + NADH + H+ <=> cis-3-(Carboxy-ethyl)-3,5-cyclo-hexadiene-1,2-diol + NAD+ (R06782, EC 1.14.12.19). Catalysed by 3-phenylpropionate/trans-cinnamate dioxygenase ferredoxin reductase component: BTN_3433; 3-phenylpropionate/trans-cinnamate dioxygenase ferredoxin component: BTN_3421.
  Phenylacetyl-CoA => Phenylacetic acid. Phenylacetyl-CoA + H2O <=> Phenylacetic acid + CoA (R09840, EC 3.1.2.-). Catalysed by acyl-CoA thioesterase: paaD (BTN_602).
  Phenylpyruvate <=> L-Phenylalanine. L-Phenylalanine + 2-Oxoglutarate <=> Phenylpyruvate + L-Glutamate (R00694, EC 2.6.1.57, 2.6.1.9). Catalysed by histidinol-phosphate aminotransferase: hisC (BTN_1483), hisC (BTN_697); aromatic-amino-acid transaminase: tyrB (BTN_4005), BTN_4440, tyrB (BTN_4691).
  D-Phenylalanine => Phenylpyruvate. D-Phenylalanine + H2O + Quinone <=> Phenylpyruvate + Ammonia + Hydroquinone (R01374, EC 1.4.5.1). Catalysed by D-amino-acid dehydrogenase: BTN_5013, BTN_59.
  Phenylpyruvate => 2-Hydroxyphenylacetate. Phenylpyruvate + Oxygen <=> 2-Hydroxyphenylacetate + CO2 (R01372, EC 1.13.11.27). Catalysed by 4-hydroxyphenylpyruvate dioxygenase: BTN_3709, hppD (BTN_814).
  Phenylacetaldehyde <=> Phenylacetic acid. Phenylacetaldehyde + NAD+ + H2O <=> Phenylacetic acid + NADH + H+ (R02536, EC 1.2.1.39). Catalysed by phenylacetaldehyde dehydrogenase: BTN_1074, BTN_3945, BTN_5118.
  D-Phenylalanine <=> Phenylpyruvate. D-Phenylalanine + 2-Oxoglutarate <=> Phenylpyruvate + D-Glutamate (R01582, EC 2.6.1.21). Catalysed by D-alanine transaminase: BTN_1394.
  2-Phenylacetamide => Phenylacetic acid. 2-Phenylacetamide + H2O <=> Phenylacetic acid + Ammonia (R02540, EC 3.5.1.4). Catalysed by amidase: BTN_2044, BTN_3438, BTN_3447, BTN_4740, BTN_5108, BTN_5496, BTN_854.
  L-Phenylalanine => 2-Phenylacetamide. L-Phenylalanine + Oxygen <=> 2-Phenylacetamide + CO2 (R00698, EC 1.11.1.21). Catalysed by catalase-peroxidase: katG (BTN_412).
  L-Phenylalanine => L-Tyrosine. Tetrahydrobiopterin + L-Phenylalanine + Oxygen <=> Dihydrobiopterin + L-Tyrosine + H2O (R01795, EC 1.14.16.1). Catalysed by phenylalanine-4-hydroxylase: phhA (BTN_1016).

## Compounds on the reference map, across all species
Pyruvate; Acetyl-CoA; Succinate; L-Phenylalanine; L-Tyrosine; Acetaldehyde; Succinyl-CoA; Fumarate; Phenylpyruvate; trans-Cinnamate; Benzoyl-CoA; Phenylacetyl-CoA; 2-Hydroxy-2,4-pentadienoate; Phenylacetaldehyde; 4-Hydroxyphenylacetate; 3-(2-Hydroxyphenyl)propanoate; trans-2-Hydroxycinnamate; alpha-Oxo-benzeneacetic acid; 3-Oxoadipyl-CoA; D-Phenylalanine; 2-Phenylacetamide; 2-Hydroxy-3-phenylpropenoate; N-Acetyl-L-phenylalanine; 4-Hydroxy-2-oxopentanoate; 3-(2,3-Dihydroxyphenyl)propanoate; Phenylacetylglutamine; 2-Hydroxy-6-oxonona-2,4-diene-1,9-dioate; Phenethylamine; 3-Hydroxyphenylacetate; Phenylacetylglycine; Phenyllactate; Phenylpropanoate; 2-Hydroxyphenylacetate; Phenylethyl alcohol; 2,6-Dihydroxyphenylacetate; Phenylacetic acid; 3-(3-Hydroxyphenyl)propanoic acid; cis-3-(Carboxy-ethyl)-3,5-cyclo-hexadiene-1,2-diol; trans-3-Hydroxycinnamate; cis-3-(3-Carboxyethenyl)-3,5-cyclohexadiene-1,2-diol; trans-2,3-Dihydroxycinnamate; 2-Hydroxy-6-ketononatrienedioate; 5-Carboxy-2-pentenoyl-CoA; (3S)-3-Hydroxyadipyl-CoA; Phenylglyoxylyl-CoA; 3-Oxo-5,6-dehydrosuberyl-CoA; 3-Oxo-5,6-dehydrosuberyl-CoA semialdehyde; 2-Oxepin-2(3H)-ylideneacetyl-CoA; 2-(1,2-Epoxy-1,2-dihydrophenyl)acetyl-CoA; Polyporic acid

The pathway described above: Phenylalanine metabolism - Burkholderia thailandensis E254
KEGG pathway bthe00360
Class: Metabolism > Amino acid metabolism

## Related pathways
  Glycolysis / Gluconeogenesis; Citrate cycle (TCA cycle); Tyrosine metabolism; Benzoate degradation; Phenylalanine, tyrosine and tryptophan biosynthesis; Styrene degradation
